Pathway: Riboflavin metabolism - Candidatus Arthromitus sp. SFB-rat-Yit
KEGG pathway asb00740
Organism: Candidatus Arthromitus sp. SFB-rat-Yit (Prokaryotes > Bacteria > Clostridia > Neoarthromitus)
Genes are placed on KEGG's reference pathway by orthology. The organism may not use every step.
Class: Metabolism > Metabolism of cofactors and vitamins

Reactions
- Riboflavin => FMN. ATP + Riboflavin <=> ADP + FMN (R00549, EC 2.7.1.26). Catalysed by riboflavin kinase / FMN adenylyltransferase: ribF (RATSFB_0617).
- FMN => FAD. ATP + FMN <=> Diphosphate + FAD (R00161, EC 2.7.7.2). Catalysed by riboflavin kinase / FMN adenylyltransferase: ribF.
- Dimethylallyl diphosphate => Dimethylallyl phosphate. Dimethylallyl diphosphate + H2O <=> Dimethylallyl phosphate + Orthophosphate (R12896, EC 3.6.1.-). Catalysed by ADP-ribose diphosphatase: RATSFB_0970.

Compounds on the reference map, across all species
FAD; GTP; FMN; D-Ribulose 5-phosphate; Dimethylallyl diphosphate; Riboflavin; Ribitol; Reduced riboflavin; 5-Amino-6-(5'-phosphoribosylamino)uracil; 2,5-Diamino-6-(5-phospho-D-ribosylamino)pyrimidin-4(3H)-one; FADH2; Prenol; Lumichrome; Reduced FMN; Dimethylbenzimidazole; 6,7-Dimethyl-8-(D-ribityl)lumazine; 5-Amino-6-(5'-phospho-D-ribitylamino)uracil; 5-Amino-6-(1-D-ribitylamino)uracil; 7-Hydroxy-6-methyl-8-ribityllumazine; L-3,4-Dihydroxybutan-2-one 4-phosphate; 2-Amino-5-formylamino-6-(5-phospho-D-ribosylamino)pyrimidin-4(3H)-one; 2,5-Diamino-6-(5-phospho-D-ribitylamino)pyrimidin-4(3H)-one; Dimethylallyl phosphate; Prenylated FMNH2

Related pathways
- Pentose phosphate pathway; Pentose and glucuronate interconversions; Purine metabolism; Porphyrin metabolism; Terpenoid backbone biosynthesis
